EMBL GEMs Helicobacter bizzozeronii CIII 1: Pentose phosphate pathway
Organism: Helicobacter bizzozeronii CIII 1
11 reactions and 6 genes.
The model file names no subsystems; reactions are grouped by the subsystem or pathway that their identifiers have in BiGG, VMH, KEGG or MetaCyc, so a group may be only a fragment of its pathway.

- NADP+ + Beta D glucose 6 phosphate → 6-phospho-D-glucono-1,5-lactone + H+ + NADPH in the cytosol. Beta-D-Glucose-6-phosphate NADP+ 1-oxoreductase (EC 1.1.1.49), encoded by WP_013890734.1.
- D-Glucose 6-phosphate + NADP+ ⇌ 6-phospho-D-glucono-1,5-lactone + H+ + NADPH in the cytosol. Glucose 6-phosphate dehydrogenase (EC 1.1.1.49), encoded by WP_013890734.1.
- 6-phospho-D-glucono-1,5-lactone + H2O → 6-Phospho-D-gluconate + H+ in the cytosol. 6-phosphogluconolactonase (EC 3.1.1.31), encoded by pgl [WP_013890735_1].
- 6-Phospho-D-gluconate → 2-Dehydro-3-deoxy-D-gluconate 6-phosphate + H2O in the cytosol. 6-phosphogluconate dehydratase (EC 4.2.1.12), encoded by edd [WP_013890733_1].
- 2-Dehydro-3-deoxy-D-gluconate 6-phosphate → Glyceraldehyde 3-phosphate + Pyruvate in the cytosol. 2-dehydro-3-deoxy-phosphogluconate aldolase (EC 4.1.2.55), encoded by C5684_RS08125 [WP_013890732_1].
- Glyceraldehyde 3-phosphate + Sedoheptulose 7-phosphate ⇌ D-Erythrose 4-phosphate + D-Fructose 6-phosphate in the cytosol. Transaldolase (EC 2.2.1.2), no gene assigned.
- D-Erythrose 4-phosphate + D-Xylulose 5-phosphate ⇌ D-Fructose 6-phosphate + Glyceraldehyde 3-phosphate in the cytosol. Transketolase (EC 2.2.1.1), no gene assigned.
- Alpha-D-Ribose 5-phosphate + D-Xylulose 5-phosphate ⇌ Glyceraldehyde 3-phosphate + Sedoheptulose 7-phosphate in the cytosol. Transketolase (EC 2.2.1.1), no gene assigned.
- 6-Phospho-D-gluconate + NADP+ → CO2 + NADPH + D-Ribulose 5-phosphate in the cytosol. Phosphogluconate dehydrogenase (EC 1.1.1.44), no gene assigned.
- D-Ribulose 5-phosphate ⇌ D-Xylulose 5-phosphate in the cytosol. Ribulose 5-phosphate 3-epimerase (EC 5.1.3.1), encoded by WP_013889857.1.
- Alpha-D-Ribose 5-phosphate ⇌ D-Ribulose 5-phosphate in the cytosol. Ribose-5-phosphate isomerase (EC 5.3.1.6), encoded by rpiB [WP_013889812_1].